Organism: Mus musculus (translated from human by orthology)

Regulation collected from pathway and interaction resources:
Trim28 (Transcription intermediary factor 1-beta) regulates transcription of [this gene product] [PAZAR; PMID 17542650]

Target: Zfp69
Identifier: A2A761
Protein name: Zinc finger protein 69